Pathway: Mucin type O-glycan biosynthesis - Halichoeres trimaculatus (threespot wrasse)
KEGG pathway htc00512
Organism: Halichoeres trimaculatus (threespot wrasse) (Eukaryotes > Animals > Fishes > other Teleostei)
Derived from the reference map by orthology, which does not show that the pathway is active here.
Only part of this genome's gene assignments is listed here.
Class: Metabolism > Glycan biosynthesis and metabolism

O-glycan biosynthesis, mucin type core (module M00056, partly present)
1. [Protein]-L-serine + UDP-N-acetyl-D-galactosamine => Tn antigen. UDP-N-acetyl-D-galactosamine + [Protein]-L-serine <=> UDP + Tn antigen (R05907, EC 2.4.1.41). Catalysed by polypeptide N-acetylgalactosaminyltransferase: 141786725, 141786742, 141787190, galnt2 (141787689), galnt18b (141788171), galnt9 (141790289), 141791385, 141791872, 141796166, 141796416, 141796922, galnt17 (141798451), 141798755, 141798756, galnt6 (141799789), galnt1 (141800854), galnt14 (141802184), galnt12 (141803087), galnt4 (141803172), 141803585, galnt16 (141806817), 141807325, galnt11 (141807783), galnt13 (141808337), galnt5 (141808450), galnt3 (141808722), 141810674, 141810688, 141810793.
2. Tn antigen => Thomsen-Friedenreich antigen. UDP-D-galactose + Tn antigen <=> UDP + Thomsen-Friedenreich antigen (R05908, EC 2.4.1.122). Catalysed by glycoprotein-N-acetylgalactosamine 3-beta-galactosyltransferase: c1galt1lb (141796003), c1galt1la (141799782), 141803071, 141803352; C1GALT1-specific chaperone 1: c1galt1c1 (141793491).
3. Thomsen-Friedenreich antigen => (Gal)1 (GalNAc)1 (GlcNAc)1 (Ser/Thr)1. UDP-N-acetyl-D-glucosamine + Thomsen-Friedenreich antigen <=> UDP + G00025 (R05912, EC 2.4.1.102). Catalysed by beta-1,3-galactosyl-O-glycosyl-glycoprotein beta-1,6-N-acetylglucosaminyltransferase: 141789945, 141791091; N-acetylglucosaminyltransferase 3, mucin type: gcnt3 (141796230); beta-1,6-N-acetylglucosaminyltransferase 4: 141788772, 141788773, 141788774, 141788775, gcnt4a (141790758), 141805745, 141805746, 141805747, 141805748, 141805778.
4. From the product of step 1: Tn antigen => (GalNAc)1 (GlcNAc)1 (Ser/Thr)1. Reaction R05909.
5. (GalNAc)1 (GlcNAc)1 (Ser/Thr)1 => (GalNAc)1 (GlcNAc)2 (Ser/Thr)1. UDP-N-acetyl-D-glucosamine + G00028 <=> UDP + G00029 (R05915, EC 2.4.1.148). Catalysed by N-acetylglucosaminyltransferase 3, mucin type: gcnt3.
6. From the product of step 1: Tn antigen => (GalNAc)1 (GlcNAc)1 (Ser/Thr)1. UDP-N-acetyl-D-glucosamine + Tn antigen <=> UDP + G00031 (R05910, EC 2.4.1.102). Catalysed by beta-1,3-galactosyl-O-glycosyl-glycoprotein beta-1,6-N-acetylglucosaminyltransferase: 141789945, 141791091.

Further reactions
Tn antigen => Sialyl-Tn antigen. CMP-N-acetylneuraminate + Tn antigen <=> CMP + Sialyl-Tn antigen (R05911, EC 2.4.3.3). Catalysed by alpha-N-acetylgalactosaminide alpha-2,6-sialyltransferase (sialyltransferase 7A): 141785204, 141785467.
Thomsen-Friedenreich antigen => Sialyl T antigen. CMP-N-acetylneuraminate + Thomsen-Friedenreich antigen <=> CMP + Sialyl T antigen (R05913, EC 2.4.3.4). Catalysed by beta-galactoside alpha-2,3-sialyltransferase (sialyltransferase 4A): 141802579, 141803025, 141803442; beta-galactoside alpha-2,3-sialyltransferase (sialyltransferase 4B): st3gal2 (141796337).
Sialyl T antigen => (Gal)1 (GalNAc)1 (Neu5Ac)2 (Ser/Thr)1. CMP-N-acetylneuraminate + Sialyl T antigen <=> CMP + G00027 (R05914, EC 2.4.3.3, 2.4.3.7). Catalysed by N-acetylgalactosaminide alpha-2,6-sialyltransferase (sialyltransferase 7C): st6galnac3 (141804350); N-acetylgalactosaminide alpha-2,6-sialyltransferase (sialyltransferase 7D): st6galnac4 (141805341); alpha-N-acetylgalactosaminide alpha-2,6-sialyltransferase (sialyltransferase 7A): 141785204, 141785467; alpha-N-acetylgalactosaminide alpha-2,6-sialyltransferase (sialyltransferase 7B): st6galnac (141784705).
Thomsen-Friedenreich antigen => (Gal)1 (GalNAc)1 (Neu5Ac)1 (Ser/Thr)1. CMP-N-acetylneuraminate + Thomsen-Friedenreich antigen <=> CMP + G10794 (R12704, EC 2.4.3.3). Catalysed by alpha-N-acetylgalactosaminide alpha-2,6-sialyltransferase (sialyltransferase 7A): 141785204, 141785467; alpha-N-acetylgalactosaminide alpha-2,6-sialyltransferase (sialyltransferase 7B): st6galnac.
Thomsen-Friedenreich antigen => (Gal)1 (GalNAc)1 (GlcNAc)1 (Ser/Thr)1. UDP-N-acetyl-D-glucosamine + Thomsen-Friedenreich antigen <=> UDP + G13153 (R12705). Catalysed by beta-1,3-N-acetylglucosaminyltransferase 3: 141787382, 141787384, 141791695, 141791696, 141791746, 141791749, 141791754, 141792107.
(GalNAc)1 (GlcNAc)1 (Ser/Thr)1 => (Gal)1 (GalNAc)1 (GlcNAc)1 (Ser/Thr)1. UDP-D-galactose + G00031 <=> UDP + G00032 (R07628, EC 2.4.1.-). Catalysed by beta-1,4-galactosyltransferase 5: b4galt5 (141799500).
